A KEGG organism pathway
Organism: Globicatella sanguinis (Prokaryotes > Bacteria > Bacilli > Globicatella)
Genes are placed on KEGG's reference pathway by orthology. The organism may not use every step.
Only part of this genome's gene assignments is listed here.

Reactions
* Malonyl-[acp] methyl ester => 3-Ketoglutaryl-[acp] methyl ester. Malonyl-[acp] methyl ester + Malonyl-[acyl-carrier protein] <=> 3-Ketoglutaryl-[acp] methyl ester + CO2 + Acyl-carrier protein (R10115, EC 2.3.1.179). Catalysed by 3-oxoacyl-[acyl-carrier-protein] synthase II: fabF (CYJ72_011250).
* 3-Hydroxyglutaryl-[acp] methyl ester => Enoylglutaryl-[acp] methyl ester. 3-Hydroxyglutaryl-[acp] methyl ester <=> Enoylglutaryl-[acp] methyl ester + H2O (R10117, EC 4.2.1.59). Catalysed by 3-hydroxyacyl-[acyl-carrier-protein] dehydratase: fabZ (CYJ72_011260).
* Glutaryl-[acp] methyl ester => 3-Ketopimeloyl-[acp] methyl ester. Glutaryl-[acp] methyl ester + Malonyl-[acyl-carrier protein] <=> 3-Ketopimeloyl-[acp] methyl ester + CO2 + Acyl-carrier protein (R10119, EC 2.3.1.179). Catalysed by 3-oxoacyl-[acyl-carrier-protein] synthase II: fabF.
* 3-Hydroxypimeloyl-[acp] methyl ester => Enoylpimeloyl-[acp] methyl ester. 3-Hydroxypimeloyl-[acp] methyl ester <=> Enoylpimeloyl-[acp] methyl ester + H2O (R10121, EC 4.2.1.59). Catalysed by 3-hydroxyacyl-[acyl-carrier-protein] dehydratase: fabZ.

Name of this pathway: Biotin metabolism - Globicatella sanguinis
KEGG pathway gsg00780
Class: Metabolism > Metabolism of cofactors and vitamins
